EMBL GEMs Bacillus ligniniphilus L1: Glyoxylate and dicarboxylate metabolism
Organism: Bacillus ligniniphilus L1
3 reactions and 5 genes.
The model file names no subsystems; reactions are grouped by the subsystem or pathway that their identifiers have in BiGG, VMH, KEGG or MetaCyc, so a group may be only a fragment of its pathway.

1. Glycolate oxidase (GLYCTO1), EC 1.1.3.15
   Glycolate + O2 → Glyoxylate + Hydrogen peroxide  (cytosol)
   Genes: WP_017726301.1

2. Glyoxylate oxidase (GLXO1)
   Glyoxylate + H2O + NAD+ → 2 H+ + NADH + Oxalate  (cytosol)
   Genes: WP_017727564.1 or WP_017727865.1 or WP_017729166.1

3. Glycine oxidase (GLYO1), EC 1.4.3.19, 1.4.3.3
   Glycine + H2O + O2 → Glyoxylate + Hydrogen peroxide + Ammonium  (cytosol)
   Genes: WP_017728306.1

Genes: WP_017727564.1, WP_017727865.1, WP_017729166.1, WP_017726301.1, WP_017728306.1